Organism: Mus musculus (translated from human by orthology)

Regulation collected from pathway and interaction resources:
Pou2af1 (POU domain class 2-associating factor 1) activates [this gene product] [BioGRID, HINT, HPRD, Lit-BM-17, SIGNOR; PMID 10541551, 11380252, 9418884, 12727885]
Prkdc (DNA-dependent protein kinase catalytic subunit) inhibits [this gene product] [BioGRID, HINT, PhosphoSite, SIGNOR, iPTMnet; PMID 14612514, 17213819, 9368058]
Cdk7 (Cyclin-dependent kinase 7) acts on [this gene product] [HPRD, PhosphoNetworks, PhosphoPoint, PhosphoSite, iPTMnet, phosphoELM; PMID 1684878, 9368058]
Hmgb2 (High mobility group protein B2) activates [this gene product] [HPRD, SIGNOR, SPIKE; PMID 7720710, 16189514]
Nek6 (Serine/threonine-protein kinase Nek6) acts on [this gene product] [Sparser, iPTMnet; PMID 21897860, 25937278]
Prkaa1 (5'-AMP-activated protein kinase catalytic subunit alpha-1) inhibits [this gene product] [PhosphoSite, SIGNOR, iPTMnet; PMID 1684878, 9368058]
Gapdh activates [this gene product] [SPIKE; PMID 12887926]
Gapdh (Glyceraldehyde-3-phosphate dehydrogenase) activates [this gene product] [SPIKE; PMID 12887926]
Gapdhrt2 activates [this gene product] [SPIKE; PMID 12887926]
Per2 inhibits [this gene product] [SIGNOR; PMID 23836662]
Signalling regulators without a cited paper, each acts on [this gene product]: Cdk2, Prkaca [HPRD, PhosphoSite, iPTMnet, phosphoELM]; Prkab1 [PhosphoSite, iPTMnet]; Prkx [HPRD, PhosphoSite, phosphoELM]
Signalling regulators without a cited paper, each activates [this gene product]: Il6 [Wang]
Hnf4a (Hepatocyte nuclear factor 4-alpha) induces transcription of [this gene product] [ExTRI, GEREDB, NTNU.Curated, PAZAR, DoRothEA confidence D; PMID 16436500, 18845576, 22808265, 24399729]
E2f4 (Transcription factor E2F4) regulates transcription of [this gene product] [HTRIdb, PAZAR, ReMap, DoRothEA confidence B; PMID 17531812]
Foxp3 (Forkhead box protein P3) regulates transcription of [this gene product] [HTRIdb; PMID 20554955]
Nr0b2 (Nuclear receptor subfamily 0 group B member 2) induces transcription of [this gene product] [NTNU.Curated; PMID 16436500]
Usf1 (Upstream stimulatory factor 1) induces transcription of [this gene product] [NTNU.Curated, TRRUST, DoRothEA confidence D; PMID 18845576]
Usf2 (Upstream stimulatory factor 2) induces transcription of [this gene product] [NTNU.Curated, TRRUST, DoRothEA confidence D; PMID 18845576]
Binding partners, no direction known: Ar [Cui2007, HPRD, NetPath, SPIKE, Wang; PMID 10480874, 11096094, 16713569]; Bard1 [HPRD, SPIKE; PMID 11777930, 16713569]; Brca1 [BioGRID, HPRD, Wang; PMID 11777930]; Hcfc1 [BioGRID, HINT, SPIKE; PMID 10629049, 8454622, 9889203, 17145710]; Mnat1 [HPRD, Lit-BM-17, SPIKE; PMID 9368058, 16189514]; Nfya [HINT, HPRD, HuRI, SPIKE; PMID 11777930, 16189514]; Nr3c1 [BioGRID, HINT, HPRD; PMID 11997177, 10480874, 10490647, 9584182, 11096094, 14522952]; Parp1 [HPRD, Lit-BM-17; PMID 9537509]; [this gene product] [BioGRID, HINT, HPRD, HuRI; PMID 11583619, 10541551, 7720710]; Rara [HPRD, SPIKE; PMID 10480874]; Rela [HPRD, SPIKE; PMID 12019209, 16189514]; Rxra [BioGRID, HINT, HPRD, SPIKE; PMID 10383413, 10480874, 16189514]; Snapc4 [BioGRID, HINT, HPRD, Lit-BM-17; PMID 11856838, 11056176, 9418884]; Sox2 [HINT, HPRD; PMID 12923055, 14559893]; Sp1 [HINT, HPRD, IntAct, Lit-BM-17, SPIKE; PMID 10976766, 19070619, 8668525, 9525610, 16713569]; Stat5a [HPRD, InnateDB; PMID 14645506]; Stat5b [HPRD, InnateDB; PMID 14645506]; Tbp [DIP, HPRD, SPIKE; PMID 8202368, 16713569]; Xrcc6 [HPRD, SPIKE; PMID 12672812, 16189514]

Target: Pou2f1
Identifier: A0A0R4J1Z4